Organism: Chordicoccus furentiruminis MP1D12, genome GCF_019355395.1 (Clostridia); 3 of 18 orthologous groups of one pathway present.

- VirB4, Type IV secretion system ATPase VirB4 (COG3451): G4C92_RS12150 (WP_274942010.1, 213 aa), G4C92_RS12160 (WP_274940100.1, 124 aa)
- VirD4, Type IV secretion/DNA transfer system ATPase VirD4/TraG/TraD (COG3505): G4C92_RS12260 (WP_274940117.1, 694 aa)
- TraF, Type IV secretion/DNA transfer system protease TraF (COG4959): G4C92_RS00085 (WP_274940604.1, 191 aa), G4C92_RS08760 (WP_274939486.1, 196 aa)
Not found in this genome: VirB1 (COG6031), VirB2 (COG3838), VirB3 (COG3702), VirB5 (COG6032), VirB6 (COG3704), VirB7 (COG6033), VirB8 (COG3736), VirB9 (COG3504), VirB10 (COG2948), VirB11 (COG0630), VirD2 (COG3843), VirJ (COG3946), TrbD (COG5268), TrbF (COG3701), TrbL (COG3846)

Pathway or system: Type IV secretion system.
